Organism: Streptomyces radiopugnans. Proteins placed by automatic annotation (unreviewed entries).

Sub-pathway: D-glyceraldehyde 3-phosphate and beta-D-fructose 6-phosphate from D-ribose 5-phosphate and D-xylulose 5-phosphate (non-oxidative stage)
Step 2 of 3: transaldolase (EC 2.2.1.2). Genes: tal (SAMN05216481_101854, A0A1H9A2U3)
  D-sedoheptulose 7-phosphate + D-glyceraldehyde 3-phosphate = D-erythrose 4-phosphate + beta-D-fructose 6-phosphate [RHEA:17053]

Sub-pathway: D-ribulose 5-phosphate from D-glucose 6-phosphate (oxidative stage)
Step 1 of 3: glucose-6-phosphate dehydrogenase (NADP(+)) (EC 1.1.1.49); glucose-6-phosphate dehydrogenase [NAD(P)(+)] (EC 1.1.1.363). Genes: zwf (SAMN05216481_101853, A0A1H9A3B7)
  D-glucose 6-phosphate + NADP(+) = 6-phospho-D-glucono-1,5-lactone + NADPH + H(+) [RHEA:15841]
Step 2 of 3: 6-phosphogluconolactonase (EC 3.1.1.31). Genes: SAMN05216481_101852 (A0A1H9A353)
  6-phospho-D-glucono-1,5-lactone + H2O = 6-phospho-D-gluconate + H(+) [RHEA:12556]
Step 3 of 3: phosphogluconate dehydrogenase (NADP(+)-dependent, decarboxylating) (EC 1.1.1.44). Genes: SAMN05216481_102428 (A0A1H9BJK8)
  6-phospho-D-gluconate + NADP(+) = D-ribulose 5-phosphate + CO2 + NADPH [RHEA:10116]

Pathway: pentose phosphate pathway (carbohydrate degradation) in Streptomyces radiopugnans.
